Organism: Coffea canephora
Source: MapMan bin assignment (PLAZA 5.0)

Component (2):
Cc02_g08050, Cc01_g12630

Component (3):
Cc11_g07010, Cc01_g08650, Cc06_g06310

MapMan bin: Protein homeostasis > ubiquitin-proteasome system > ubiquitin-fold protein conjugation > ubiquitin conjugation (ubiquitylation) > polyubiquitination > Ubc13-Uev1 conjugating E2 complex
Identifier: 19.2.2.1.5.1
Parent bin: Protein homeostasis > ubiquitin-proteasome system > ubiquitin-fold protein conjugation > ubiquitin conjugation (ubiquitylation) > polyubiquitination
Child terms with annotated genes: Protein homeostasis > ubiquitin-proteasome system > ubiquitin-fold protein conjugation > ubiquitin conjugation (ubiquitylation) > polyubiquitination > Ubc13-Uev1 conjugating E2 complex > component Ubc13 (2); Protein homeostasis > ubiquitin-proteasome system > ubiquitin-fold protein conjugation > ubiquitin conjugation (ubiquitylation) > polyubiquitination > Ubc13-Uev1 conjugating E2 complex > component Uev1 (3)
